One subsystem of EMBL GEMs Bordetella holmesii ATCC 51541, a genome-scale metabolic model of Bordetella holmesii ATCC 51541: 6 reactions and 4 genes.
The model file names no subsystems; reactions are grouped by the subsystem or pathway that their identifiers have in BiGG, VMH, KEGG or MetaCyc, so a group may be only a fragment of its pathway.

1. Acyl Carrier Protein Synthase, EC 3.6.1.-
   CoA + H2O -> 2 H+ + Pantetheine 4'-phosphate + Adenosine 3',5'-bisphosphate  (cytosol)
   Genes: WP_005012494.1

2. Hydroxymethylpyrimidine kinase (CTP)
   4-Amino-5-hydroxymethyl-2-methylpyrimidine + CTP -> 4-Amino-2-methyl-5-phosphomethylpyrimidine + CDP + H+  (cytosol)
   Genes: thiE [WP_005018440_1]

3. Hydroxymethylpyrimidine kinase (UTP)
   4-Amino-5-hydroxymethyl-2-methylpyrimidine + UTP -> 4-Amino-2-methyl-5-phosphomethylpyrimidine + H+ + UDP  (cytosol)
   Genes: thiE [WP_005018440_1]

4. Hydroxymethylpyrimidine kinase (GTP)
   4-Amino-5-hydroxymethyl-2-methylpyrimidine + GTP -> 4-Amino-2-methyl-5-phosphomethylpyrimidine + GDP + H+  (cytosol)
   Genes: thiE [WP_005018440_1]

5. 2C-methyl-D-erythritol 2,4 cyclodiphosphate dehydratase
   2-C-methyl-D-erythritol 2,4-cyclodiphosphate + H+ + Ferredoxin (reduced form 4:2) -> 1-hydroxy-2-methyl-2-(E)-butenyl 4-diphosphate + H2O + Ferredoxin (oxidized form 4:2)  (cytosol)
   Genes: ispG [WP_005015875_1]

6. Phosphopantothenate-cysteine ligase, EC 6.3.2.5
   D-4'-Phosphopantothenate + CTP + L-Cysteine -> N-((R)-4-Phosphopantothenoyl)-L-cysteine + CDP + H+ + Phosphate  (cytosol)
   Genes: coaBC [WP_005013654_1]

Genes: WP_005012494.1, thiE, ispG, coaBC

Subsystem: Vitamins and Cofactor Biosynthesis